Organism: Mucor ambiguus. Proteins placed by automatic annotation (unreviewed entries).

Member: diacylglycerol O-acyltransferase (EC 2.3.1.20). Genes: MAM1_0301d09427 (A0A0C9MR10)
  an acyl-CoA + a 1,2-diacyl-sn-glycerol = a triacyl-sn-glycerol + CoA [RHEA:10868]
Member: diacylglycerol O-acyltransferase (EC 2.3.1.20); long-chain-alcohol O-fatty-acyltransferase (EC 2.3.1.75). Genes: MAM1_0392d10274 (A0A0C9N7W4)
  an acyl-CoA + a 1,2-diacyl-sn-glycerol = a triacyl-sn-glycerol + CoA [RHEA:10868]
  a long chain fatty alcohol + a fatty acyl-CoA = a long-chain alcohol wax ester + CoA [RHEA:38443]

Pathway: triacylglycerol biosynthesis (glycerolipid metabolism) in Mucor ambiguus.
